LPS lipid A biosynthesis in Streptomyces botrytidirepellens

Class: Bacterial outer membrane biogenesis. Proteins placed by automatic annotation (unreviewed entries).

Member: UDP-N-acetylglucosamine diphosphorylase (EC 2.7.7.23); glucosamine-1-phosphate N-acetyltransferase (EC 2.3.1.157). Genes: glmU (EEJ42_18195, A0A3M8W1E2)
  N-acetyl-alpha-D-glucosamine 1-phosphate + UTP + H(+) = UDP-N-acetyl-alpha-D-glucosamine + diphosphate [RHEA:13509]
  alpha-D-glucosamine 1-phosphate + acetyl-CoA = N-acetyl-alpha-D-glucosamine 1-phosphate + CoA + H(+) [RHEA:13725]
